Organism: Magnolia biondii
Source: MapMan bin assignment (PLAZA 5.0)

Genes assigned to this bin (2):
- MBI05_g34749_MAGBIO
- MBI05_g35481_MAGBIO

MapMan bin: Protein biosynthesis > organelle machinery > mitochondrial ribosome > large ribosomal subunit proteome > component mtRPL10 or psRPL10
Identifier: 17.7.1.1.10
Parent bin: Protein biosynthesis > organelle machinery > mitochondrial ribosome > large ribosomal subunit proteome
